One subsystem of EMBL GEMs Roseovarius lutimaris DSM 28463, a genome-scale metabolic model of Roseovarius lutimaris DSM 28463: 10 reactions and 8 genes.
The model file names no subsystems; reactions are grouped by the subsystem or pathway that their identifiers have in BiGG, VMH, KEGG or MetaCyc, so a group may be only a fragment of its pathway.

- L-Arginine + H2O → Urea + L Ornithine in the cytosol. Arginase (EC 3.5.3.1), encoded by WP_092833331.1.
- Carbamoyl phosphate + L Ornithine ⇌ L-Citrulline + H+ + Phosphate in the cytosol. Ornithine carbamoyltransferase (EC 2.1.3.3), encoded by WP_092833608.1.
- (R)-2,3-Dihydroxy-3-methylpentanoate → H2O + R 2 Oxo 3 methylpentanoate in the cytosol. Dihydroxy acid dehydratase  2 3 dihydroxy 3 methylpentanoate, no gene assigned.
- H2O + L-Isoleucine + NAD+ ⇌ H+ + NADH + Ammonium + R 2 Oxo 3 methylpentanoate in the cytosol. Isoleucine dehydrogenase (EC 1.4.1.20, 1.4.1.9), encoded by WP_092839688.1.
- Reduced glutathione + H2O ⇌ Cys-Gly + L-Glutamate in the extracellular space. Gamma glutamyltransferase (EC 3.4.19, 3.4.19.13), encoded by WP_092842371.1.
- D-erythro-1-(Imidazol-4-yl)glycerol 3-phosphate + H+ → H2O + 3-(Imidazol-4-yl)-2-oxopropyl phosphate in the cytosol. Imidazoleglycerol phosphate dehydratase (EC 4.2.1.19), encoded by WP_092835774.1.
- L-Glutamate + 3-(Imidazol-4-yl)-2-oxopropyl phosphate → 2-Oxoglutarate + H+ + L-Histidinol phosphate in the cytosol. Histidinol phosphate transaminase (EC 2.6.1.9), encoded by WP_092841300.1.
- H+ + H2O + 1-(5-Phosphoribosyl)-AMP → 1-(5-Phosphoribosyl)-5-[(5-phosphoribosylamino)methylideneamino]imidazole-4-carboxamide in the cytosol. Phosphoribosyl AMP cyclohydrolase (EC 3.5.4.19), encoded by WP_092833548.1.
- Reduced thioredoxin + L Methionine S oxide → H2O + L-Methionine + Oxidized thioredoxin in the cytosol. L methionine S oxide reductase  trdrd (EC 1.8.4.13, 1.8.4.14), encoded by WP_092833768.1.
- Hydrogen peroxide + L-Methionine → H2O + L Methionine S oxide in the cytosol. L methionine S oxide reductase  H2O2, encoded by WP_092833768.1.

Genes: WP_092833331.1, WP_092842371.1, WP_092841300.1, WP_092835774.1, WP_092839688.1, WP_092833768.1, WP_092833608.1, WP_092833548.1

Subsystem: Amino acids and related molecules